C5-Branched dibasic acid metabolism - Bradyrhizobium quebecense
KEGG pathway bqb00660
Organism: Bradyrhizobium quebecense (Prokaryotes > Bacteria > Alphaproteobacteria > Bradyrhizobium)
Derived from the reference map by orthology, which does not show that the pathway is active here.
Class: Metabolism > Carbohydrate metabolism

## Isoleucine biosynthesis, pyruvate => 2-oxobutanoate (module M00535, partly present)
Step 1: Pyruvate => (R)-2-Methylmalate. Reaction R07399. No gene is listed for this step.
Step 2: (R)-2-Methylmalate <=> 2-Methylmaleate. (R)-2-Methylmalate <=> 2-Methylmaleate + H2O (R03896, EC 4.2.1.35). Catalysed by 3-isopropylmalate/(R)-2-methylmalate dehydratase large subunit: leuC (J4P68_0018425), leuC (J4P68_0028490); 3-isopropylmalate/(R)-2-methylmalate dehydratase small subunit: leuD (J4P68_0018465), leuD (J4P68_0028495).
Step 3: 2-Methylmaleate <=> D-erythro-3-Methylmalate. 2-Methylmaleate + H2O <=> D-erythro-3-Methylmalate (R03898, EC 4.2.1.35). Catalysed by 3-isopropylmalate/(R)-2-methylmalate dehydratase large subunit: leuC; 3-isopropylmalate/(R)-2-methylmalate dehydratase small subunit: leuD.
Step 4: D-erythro-3-Methylmalate <=> 2-Oxobutanoate. 2-Oxobutanoate + CO2 + NADH + H+ <=> D-erythro-3-Methylmalate + NAD+ (R00994, EC 1.1.1.85). Catalysed by 3-isopropylmalate dehydrogenase: leuB (J4P68_0018515), leuB (J4P68_0028500), J4P68_0031110.

## Further reactions
  Pyruvate => (S)-2-Acetolactate. (S)-2-Acetolactate + CO2 <=> 2 Pyruvate (R00226, EC 2.2.1.6). Catalysed by acetolactate synthase I/II/III large subunit: J4P68_0008160, J4P68_0010305, J4P68_0010655, J4P68_0032010, J4P68_0035465; acetolactate synthase I/III small subunit: ilvN (J4P68_0008150).
  Itaconate <=> Itaconyl-CoA. ATP + Itaconate + CoA <=> ADP + Orthophosphate + Itaconyl-CoA (R02404, EC 6.2.1.5). Catalysed by succinyl-CoA synthetase alpha subunit: sucD (J4P68_0018235); succinyl-CoA synthetase beta subunit: sucC (J4P68_0018245).
  Itaconyl-CoA <=> Itaconate. Succinyl-CoA + Itaconate <=> Succinate + Itaconyl-CoA (R02407, EC 2.8.3.-). Catalysed by itaconate CoA-transferase: J4P68_0010435.
  (S)-2-Methylmalate <=> (3S)-Citramalyl-CoA. Succinyl-CoA + (S)-2-Methylmalate <=> Succinate + (3S)-Citramalyl-CoA (R03154, EC 2.8.3.22). Catalysed by itaconate CoA-transferase: J4P68_0010435.
